Cyanoamino acid metabolism in unclassified Bacteroides (metagenomic species pangenome msp_1207)
Subsystem of Gut microbiome atlas model msp_1207, a genome-scale metabolic model of unclassified Bacteroides (metagenomic species pangenome msp_1207). It holds 5 reactions.
The model file names no subsystems; reactions are grouped by the subsystem or pathway that their identifiers have in BiGG, VMH, KEGG or MetaCyc, so a group may be only a fragment of its pathway.

- NH3 + L-Glutamate -> 2 H2O + H+ + 4-Amino-4-cyanobutanoic acid in the cytosol. gamma-Amino-gamma-cyanobutanoate aminohydrolase (EC 3.5.5.1), no gene assigned.
- H2O + (R)-Amygdalin -> D-Glucose + (R)-Prunasin in the cytosol. amygdalin beta-glucosidase (EC 3.2.1.117), no gene assigned.
- H2O + (R)-Prunasin -> D-Glucose + Mandelonitrile in the cytosol. (R)-Prunasin beta-D-glucohydrolase (EC 3.2.1.118), no gene assigned.
- NH3 + Alanine -> 2 H2O + H+ + alpha-Aminopropiononitrile in the cytosol. alpha-Aminopropiononitrile aminohydrolase (EC 3.5.5.1), no gene assigned.
- NH3 + L-Alanine -> 2 H2O + H+ + alpha-Aminopropiononitrile in the cytosol. nitrilase (EC 3.5.5.1), no gene assigned.